Organism: Rattus norvegicus (translated from human by orthology)

Regulation collected from pathway and interaction resources:
A0A0G2JSI8 regulates transcription of [this gene product] [HTRIdb; PMID 20610535]

Target: Pus1
Identifier: Q4KM92
Protein name: Pseudouridylate synthase 1 homolog